Protein homeostasis > ubiquitin-proteasome system > 26S proteasome > 19S regulatory particle > ATPase components > regulatory component RPT5
Punica granatum, MapMan bin assignment (PLAZA 5.0)

Identifier: 19.2.5.2.1.5
Parent bin: Protein homeostasis > ubiquitin-proteasome system > 26S proteasome > 19S regulatory particle > ATPase components

Genes assigned to this bin (1):
- PGR031G2362
